CRISPR-Cas system in Paracidovorax avenae ATCC 19860

Genome GCF_000176855.2 (Betaproteobacteria); 7 of 46 orthologous groups present.

- Cas3, CRISPR-Cas type I system-associated endonuclease/helicase Cas3 (COG1203): ACAV_RS19180 (WP_013596235.1, 835 aa)
- Cas2, CRISPR/Cas system-associated endoribonuclease Cas2 (COG1343): ACAV_RS19210 (WP_013596241.1, 96 aa)
- Cas4, CRISPR/Cas system-associated exonuclease Cas4, RecB family (COG1468): ACAV_RS19200 (WP_013596239.1, 230 aa)
- Cas1, CRISPR-Cas system-associated integrase Cas1 (COG1518): ACAV_RS01305 (WP_013592778.1, 309 aa), ACAV_RS19205 (WP_013596240.1, 346 aa)
- Cas9, CRISPR-Cas system type-II protein Cas9 (COG3513): ACAV_RS01300 (WP_013592777.1, 1045 aa)
- Cas7, CRISPR-Cas system type I effector complex subunit Cas7,  RAMP superfamily (COG3649): ACAV_RS19195 (WP_013596238.1, 297 aa)
- Cas8c, CRISPR-Cas system type I-C effector complex large subunit Cas8c (COG5941): ACAV_RS19190 (WP_013596237.1, 613 aa)
Not found in this genome: Csm5 (COG1332), Cmr4 (COG1336), Csm3 (COG1337), Cas10 (COG1353), Cmr1 (COG1367), Csm2 (COG1421), Csx1 (COG1517), Csm4 (COG1567), Cas6 (COG1583), Cmr6 (COG1604), Cas5 (COG1688), Cmr3 (COG1769), Cas7 (COG1857), Cas3 (COG2254), Cmr5 (COG3337), Csa3 (COG3415), Csm6 (COG4006), Cas4 (COG4343), Cas6a (COG5551), Cas10d (COG5930), Cas12a (COG5931), Cas3f (COG5932), Cas5f (COG5933), Cas6e (COG5934), Cas6f (COG5935), Cas7f (COG5936), Cas8a4 (COG5937), Cas8b1 (COG5938), Cas8b2 (COG5939), Cas8b3 (COG5940), Cas8e (COG5942), Cas8f (COG5943), Cas8g1 (COG5944), Csb1gr7 (COG5945), Csb5gr5 (COG5946), Csc1gr5 (COG5947), Csc2gr7 (COG5948), Cse2gr11 (COG5949), Csx10gr5 (COG5950)
